# Glycolysis / Gluconeogenesis - Flavobacterium nakdongense
KEGG pathway fnd00010
Organism: Flavobacterium nakdongense (Prokaryotes > Bacteria > Bacteroidota > Flavobacterium)
The steps and any description are KEGG's general ones. This genome's genes are matched to them by orthology.
Only part of this genome's gene assignments is listed here.
Class: Metabolism > Carbohydrate metabolism

Gluconeogenesis, oxaloacetate => fructose-6P (module M00003, complete in this genome):
1) Oxaloacetate => Phosphoenolpyruvate. ATP + Oxaloacetate <=> ADP + Phosphoenolpyruvate + CO2 (R00341, EC 4.1.1.49). Catalysed by phosphoenolpyruvate carboxykinase (ATP): pckA (RF683_00660).
2) Phosphoenolpyruvate <=> 2-Phospho-D-glycerate. 2-Phospho-D-glycerate <=> Phosphoenolpyruvate + H2O (R00658, EC 4.2.1.11). Catalysed by enolase 1/2/3: eno (RF683_08060).
3) 2-Phospho-D-glycerate <=> 3-Phospho-D-glycerate (R01518, EC 5.4.2.12). Catalysed by 2,3-bisphosphoglycerate-independent phosphoglycerate mutase: gpmI (RF683_01870).
4) 3-Phospho-D-glycerate <=> 3-Phospho-D-glyceroyl phosphate. ATP + 3-Phospho-D-glycerate <=> ADP + 3-Phospho-D-glyceroyl phosphate (R01512, EC 2.7.2.3). Catalysed by phosphoglycerate kinase: RF683_10165.
5) 3-Phospho-D-glyceroyl phosphate <=> D-Glyceraldehyde 3-phosphate. D-Glyceraldehyde 3-phosphate + Orthophosphate + NAD+ <=> 3-Phospho-D-glyceroyl phosphate + NADH + H+ (R01061, EC 1.2.1.12). Catalysed by glyceraldehyde 3-phosphate dehydrogenase (phosphorylating): gap (RF683_02620).
6) D-Glyceraldehyde 3-phosphate <=> Glycerone phosphate (R01015, EC 5.3.1.1). Catalysed by triosephosphate isomerase (TIM): tpiA (RF683_07030).
7) Glycerone phosphate + D-Glyceraldehyde 3-phosphate <=> D-Fructose 1,6-bisphosphate. D-Fructose 1,6-bisphosphate <=> Glycerone phosphate + D-Glyceraldehyde 3-phosphate (R01068, EC 4.1.2.13). Catalysed by fructose-bisphosphate aldolase, class II: fbaA (RF683_08520).
8) D-Fructose 1,6-bisphosphate => D-Fructose 6-phosphate. D-Fructose 1,6-bisphosphate + H2O <=> D-Fructose 6-phosphate + Orthophosphate (R00762, EC 3.1.3.11). Catalysed by fructose-1,6-bisphosphatase I: fbp (RF683_01535).

Glycolysis (Embden-Meyerhof pathway), glucose => pyruvate (module M00001, partly present):
1) alpha-D-Glucose => alpha-D-Glucose 6-phosphate. Reaction R01786 or R02189 or R09085.
2) alpha-D-Glucose 6-phosphate <=> D-Fructose 6-phosphate (R13199, EC 5.3.1.9). Catalysed by glucose-6-phosphate isomerase: pgi (RF683_00280).
3) D-Fructose 6-phosphate => D-Fructose 1,6-bisphosphate. ATP + D-Fructose 6-phosphate <=> ADP + D-Fructose 1,6-bisphosphate (R00756, EC 2.7.1.11). Catalysed by 6-phosphofructokinase 1: pfkA (RF683_04545).
4) D-Fructose 1,6-bisphosphate <=> Glycerone phosphate + D-Glyceraldehyde 3-phosphate. Reaction R01068 (fbaA), as in step 7 of module M00003.
5) Glycerone phosphate <=> D-Glyceraldehyde 3-phosphate. Reaction R01015 (tpiA), as in step 6 of module M00003.
6) D-Glyceraldehyde 3-phosphate <=> 3-Phospho-D-glyceroyl phosphate. Reaction R01061 (gap), as in step 5 of module M00003.
7) 3-Phospho-D-glyceroyl phosphate <=> 3-Phospho-D-glycerate. Reaction R01512 (RF683_10165), as in step 4 of module M00003.
8) 3-Phospho-D-glycerate <=> 2-Phospho-D-glycerate. Reaction R01518 (gpmI), as in step 3 of module M00003.
9) 2-Phospho-D-glycerate <=> Phosphoenolpyruvate. Reaction R00658 (eno), as in step 2 of module M00003.
10) Phosphoenolpyruvate => Pyruvate. ATP + Pyruvate <=> ADP + Phosphoenolpyruvate (R00200, EC 2.7.1.40). Catalysed by pyruvate kinase: pyk (RF683_00365).

Further reactions:
- Pyruvate + Thiamin diphosphate => 2-(alpha-Hydroxyethyl)thiamine diphosphate. Pyruvate + Thiamin diphosphate <=> 2-(alpha-Hydroxyethyl)thiamine diphosphate + CO2 (R00014, EC 1.2.4.1). Catalysed by pyruvate dehydrogenase E1 component subunit alpha: pdhA (RF683_07820).
- 2-(alpha-Hydroxyethyl)thiamine diphosphate + Enzyme N6-(lipoyl)lysine <=> [Dihydrolipoyllysine-residue acetyltransferase] S-acetyldihydrolipoyllysine + Thiamin diphosphate (R03270, EC 1.2.4.1). Catalysed by pyruvate dehydrogenase E1 component subunit alpha: pdhA.
- Enzyme N6-(dihydrolipoyl)lysine <=> Enzyme N6-(lipoyl)lysine. Enzyme N6-(dihydrolipoyl)lysine + NAD+ <=> Enzyme N6-(lipoyl)lysine + NADH + H+ (R07618, EC 1.8.1.4). Catalysed by dihydrolipoyl dehydrogenase: lpdA (RF683_05145), lpdA (RF683_06815).
- alpha-D-Glucose 6-phosphate <=> beta-D-Glucose 6-phosphate (R02739, EC 5.3.1.9). Catalysed by glucose-6-phosphate isomerase: pgi.
- alpha-D-Glucose 6-phosphate <=> beta-D-Fructose 6-phosphate (R02740, EC 5.3.1.9). Catalysed by glucose-6-phosphate isomerase: pgi.
- Acetate => Acetyl-CoA. ATP + Acetate + CoA <=> AMP + Diphosphate + Acetyl-CoA (R00235, EC 6.2.1.1). Catalysed by acetyl-CoA synthetase: acs (RF683_04755).

Modules complete in this genome:
- Glycolysis, core module involving three-carbon compounds (M00002)
- Gluconeogenesis, oxaloacetate => fructose-6P (M00003)
